# Nicotinate and nicotinamide metabolism - Azoarcus sp. DD4
KEGG pathway azr00760
Organism: Azoarcus sp. DD4 (Prokaryotes > Bacteria > Betaproteobacteria > Azoarcus)
The steps and any description are KEGG's general ones. This genome's genes are matched to them by orthology.
Class: Metabolism > Metabolism of cofactors and vitamins

[Nicotinate degradation, nicotinate => fumarate (module M00622, complete in this genome)]
(1) Nicotinate => 6-Hydroxynicotinate. Nicotinate + H2O + 2 Ferricytochrome <=> 6-Hydroxynicotinate + 2 Ferrocytochrome + 2 H+ (R09473, EC 1.17.2.1). Catalysed by nicotinate dehydrogenase subunit A: CJ010_22100; nicotinate dehydrogenase subunit B: CJ010_22070, CJ010_22105.
(2) 6-Hydroxynicotinate => 2,5-Dihydroxypyridine. 6-Hydroxynicotinate + NADH + Oxygen + H+ <=> 2,5-Dihydroxypyridine + NAD+ + CO2 + H2O (R08764, EC 1.14.13.114). Catalysed by 6-hydroxynicotinate 3-monooxygenase: CJ010_22095.
(3) 2,5-Dihydroxypyridine => N-Formylmaleamic acid. 2,5-Dihydroxypyridine + Oxygen <=> N-Formylmaleamic acid (R09125, EC 1.13.11.9). Catalysed by 2,5-dihydroxypyridine 5,6-dioxygenase: CJ010_02410, CJ010_22080.
(4) N-Formylmaleamic acid => Maleamate. N-Formylmaleamic acid + H2O <=> Maleamate + Formate (R09126, EC 3.5.1.106). Catalysed by N-formylmaleamate deformylase: CJ010_22085.
(5) Maleamate => Maleic acid. Maleic acid + Ammonia <=> Maleamate + H2O (R03540, EC 3.5.1.107). Catalysed by maleamate amidohydrolase: CJ010_22075.
(6) Maleic acid <=> Fumarate (R01087, EC 5.2.1.1). Catalysed by maleate isomerase: CJ010_22090.

[NAD biosynthesis, aspartate => quinolinate => NAD (module M00115, complete in this genome)]
(1) L-Aspartate => Iminoaspartate. L-Aspartate + Oxygen <=> Iminoaspartate + Hydrogen peroxide (R00481, EC 1.4.3.16). Catalysed by L-aspartate oxidase: CJ010_10010.
(2) Iminoaspartate => Quinolinate. Quinolinate + 2 H2O + Orthophosphate <=> Iminoaspartate + Glycerone phosphate (R04292, EC 2.5.1.72). Catalysed by quinolinate synthase: CJ010_04605.
(3) Quinolinate => Nicotinate D-ribonucleotide. Nicotinate D-ribonucleotide + Diphosphate + CO2 <=> Quinolinate + 5-Phospho-alpha-D-ribose 1-diphosphate (R03348, EC 2.4.2.19). Catalysed by nicotinate-nucleotide pyrophosphorylase (carboxylating): CJ010_13285.
(4) Nicotinate D-ribonucleotide <=> Deamino-NAD+. ATP + Nicotinate D-ribonucleotide <=> Diphosphate + Deamino-NAD+ (R03005, EC 2.7.7.18). Catalysed by nicotinate-nucleotide adenylyltransferase: CJ010_21845.
(5) Deamino-NAD+ => NAD+. ATP + Deamino-NAD+ + L-Glutamine + H2O <=> AMP + Diphosphate + NAD+ + L-Glutamate (R00257, EC 6.3.5.1). Catalysed by NAD+ synthase (glutamine-hydrolysing): CJ010_08520.

[Further reactions]
* Succinate semialdehyde => Succinate. Succinate semialdehyde + NAD+ + H2O <=> Succinate + NADH + H+ (R00713, EC 1.2.1.16). Catalysed by succinate-semialdehyde dehydrogenase / glutarate-semialdehyde dehydrogenase: gabD (CJ010_01430), gabD (CJ010_12565), CJ010_16515, CJ010_16520, gabD (CJ010_16630).
* Succinate semialdehyde => Succinate. Succinate semialdehyde + NADP+ + H2O <=> Succinate + NADPH + H+ (R00714, EC 1.2.1.16, 1.2.1.79). Catalysed by succinate-semialdehyde dehydrogenase / glutarate-semialdehyde dehydrogenase: gabD, CJ010_16515, CJ010_16520.
* Nicotinate D-ribonucleotide <=> Nicotinate. Nicotinate D-ribonucleotide + Diphosphate + ADP + Orthophosphate <=> Nicotinate + 5-Phospho-alpha-D-ribose 1-diphosphate + ATP + H2O + H+ (R01724, EC 6.3.4.21). Catalysed by nicotinate phosphoribosyltransferase: CJ010_08185.
* Nicotinate D-ribonucleotide => Nicotinate D-ribonucleoside. Nicotinate D-ribonucleotide + H2O <=> Nicotinate D-ribonucleoside + Orthophosphate (R03346, EC 3.1.3.5). Catalysed by 5'-nucleotidase: CJ010_09160; 5'/3'-nucleotidase: CJ010_06565.
* Nicotinamide => Nicotinate. Nicotinamide + H2O <=> Nicotinate + Ammonia (R01268, EC 3.5.1.19). Catalysed by nicotinamidase/pyrazinamidase: CJ010_08190.
* Nicotinamide D-ribonucleotide <=> NAD+. ATP + Nicotinamide D-ribonucleotide <=> Diphosphate + NAD+ (R00137, EC 2.7.7.18). Catalysed by nicotinate-nucleotide adenylyltransferase: CJ010_21845.
* NAD+ => NADP+. ATP + NAD+ <=> ADP + NADP+ (R00104, EC 2.7.1.23). Catalysed by NAD+ kinase: CJ010_16290.
* NAD+ => Nicotinamide. NAD+ + Histone N6-acetyl-L-lysine + H2O <=> Nicotinamide + Histone-L-lysine + O-Acetyl-ADP-ribose + H+ (R10633, EC 2.3.1.286). Catalysed by NAD-dependent protein deacetylase/lipoamidase: CJ010_22395.
* NAD+ => Nicotinamide. NAD+ + Protein N6-acetyl-L-lysine + H2O <=> Nicotinamide + Protein lysine + O-Acetyl-ADP-ribose + H+ (R10634, EC 2.3.1.286). Catalysed by NAD-dependent protein deacetylase/lipoamidase: CJ010_22395.
* NAD+ <=> NADP+. NADPH + NAD+ + H+ <=> NADP+ + NADH + H+ (R13176, EC 7.1.1.1). Catalysed by proton-translocating NAD(P)+ transhydrogenase subunit alpha: CJ010_06060, CJ010_06065; proton-translocating NAD(P)+ transhydrogenase subunit beta: CJ010_06070.
* Nicotinamide D-ribonucleotide => Nicotinate D-ribonucleotide. Nicotinamide D-ribonucleotide + H2O <=> Nicotinate D-ribonucleotide + Ammonia (R02322, EC 3.5.1.42). Catalysed by nicotinamide-nucleotide amidase: CJ010_03410.
* Nicotinamide D-ribonucleotide => Nicotinamide-beta-riboside. Nicotinamide D-ribonucleotide + H2O <=> Nicotinamide-beta-riboside + Orthophosphate (R02323, EC 3.1.3.5). Catalysed by 5'-nucleotidase: CJ010_09160; 5'/3'-nucleotidase: CJ010_06565.

[Compounds on the reference map, across all species]
NAD+; NADP+; Pyruvate; Succinate; L-Aspartate; Glycerone phosphate; Fumarate; Nicotinamide; Propanoate; Succinate semialdehyde; Nicotinate; 4-Aminobutanoate; Nicotinamide D-ribonucleotide; Nicotine; Deamino-NAD+; 2,3-Dimethylmaleate; 6-Hydroxynicotinate; (S)-6-Hydroxynicotine; 2,5-Dihydroxypyridine; Nicotinate D-ribonucleotide; 6-Hydroxypseudooxynicotine; Maleic acid; Maleamate; Methylitaconate; 1-Methylnicotinamide; 2-Methyleneglutarate; (R)-6-Hydroxynicotine; 2,6-Dihydroxypyridine; Nicotinamide-beta-riboside; 2,3,6-Trihydroxypyridine; (2R,3S)-2,3-Dimethylmalate; Quinolinate; 6-Oxo-1,4,5,6-tetrahydronicotinate; Nicotinurate; Iminoaspartate; Nicotinate D-ribonucleoside; N1-Methyl-2-pyridone-5-carboxamide; N1-Methyl-4-pyridone-5-carboxamide; 1-Methylpyrrolinium; 2,6-Dihydroxynicotinate; 2,6-Dihydroxypseudooxynicotine; 4-Methylaminobutyrate; 2,6-Dihydroxy-N-methylmyosmine; Blue pigment; 2-Formylglutarate; (R)-Nicotine; (S)-2-(Hydroxymethyl)glutarate; N-Formylmaleamic acid; 4-Oxo-1-(3-pyridyl)-1-butanone; 3-Succinoylpyridine; 6-Hydroxy-3-succinoylpyridine; Pseudooxynicotine; 3,3'-Bipyridine-2,2',5,5',6,6'-hexol; 5-(N-Methyl-4,5-dihydro-1H-pyrrol-2-yl)pyridin-2-ol; N-Methylmyosmine

[Modules complete in this genome]
* NAD biosynthesis, aspartate => quinolinate => NAD (M00115)
* Nicotinate degradation, nicotinate => fumarate (M00622)

[Related pathways]
* Citrate cycle (TCA cycle); Alanine, aspartate and glutamate metabolism; Tryptophan metabolism; Pyruvate metabolism; C5-Branched dibasic acid metabolism
